Peptidyl-diphthamide biosynthesis in Trichinella nelsoni

Class: Protein modification. Proteins placed by automatic annotation (unreviewed entries).

Member: diphthine--ammonia ligase (EC 6.3.1.14). Genes: dph6 (T07_11131, A0A0V0RMM8)
  diphthine-[translation elongation factor 2] + NH4(+) + ATP = diphthamide-[translation elongation factor 2] + AMP + diphosphate + H(+) [RHEA:19753]
Member: 2-(3-amino-3-carboxypropyl)histidine synthase (EC 2.5.1.108). Genes: dph1 (T07_6226, A0A0V0SH09)
  L-histidyl-[translation elongation factor 2] + S-adenosyl-L-methionine = 2-[(3S)-amino-3-carboxypropyl]-L-histidyl-[translation elongation factor 2] + S-methyl-5'-thioadenosine + H(+) [RHEA:36783]
Other members. Genes: dph2 (T07_11404, A0A0V0S156)
